Organism: Hordeum vulgare
Source: PlantRegMap
Method: promoter scan with the factor's binding motif, no further support

Genes with the motif in their promoter (281):
MLOC_16185, MLOC_60122, MLOC_55341, MLOC_52920, MLOC_10278, MLOC_52140, MLOC_61611, MLOC_62448, MLOC_64878, MLOC_72858, MLOC_17853, MLOC_53288, MLOC_55590, MLOC_71447, MLOC_5389, MLOC_71051, MLOC_1337, MLOC_13225, MLOC_2356, MLOC_59969, MLOC_44666, MLOC_7007, MLOC_42425, MLOC_63242, MLOC_5616,
MLOC_52115, MLOC_70898, MLOC_28183, MLOC_59797, MLOC_62922, MLOC_14913, MLOC_38420, MLOC_53555, MLOC_16517, MLOC_11130, MLOC_56242, MLOC_36424, MLOC_80947, MLOC_12234, MLOC_55193, MLOC_23892, MLOC_62687, MLOC_53797, MLOC_46083, MLOC_33688, MLOC_6179, MLOC_11733, MLOC_40983, MLOC_35082, MLOC_11299,
MLOC_60174, MLOC_44420, MLOC_59768, MLOC_19183, MLOC_14895, MLOC_30473, MLOC_65152, MLOC_59844, MLOC_7012, MLOC_61217, MLOC_71471, MLOC_60707, MLOC_64213, MLOC_11562, MLOC_16719, MLOC_19046, MLOC_64574, MLOC_78617, MLOC_74707, MLOC_54709, MLOC_64517, MLOC_73220, MLOC_44552, MLOC_61712, MLOC_50830,
MLOC_75022, MLOC_4890, MLOC_72783, MLOC_8405, MLOC_8245, MLOC_44778, MLOC_60542, MLOC_3492, MLOC_67990, MLOC_74819, MLOC_59094, MLOC_81592, MLOC_70351, MLOC_19012, MLOC_65890, MLOC_10229, MLOC_25632, MLOC_40202, MLOC_12982, MLOC_10859, MLOC_62710, MLOC_78625, MLOC_78754, MLOC_64838, MLOC_54510,
MLOC_53110, MLOC_66427, MLOC_35526, MLOC_71188, MLOC_75519, MLOC_61203, MLOC_74367, MLOC_34034, MLOC_64944, MLOC_56570, MLOC_74171, MLOC_72800, MLOC_44060, MLOC_75092, MLOC_64277, MLOC_3216, MLOC_57994, MLOC_29703, MLOC_21488, MLOC_65332, MLOC_53790, MLOC_37587, MLOC_17210, MLOC_62519, MLOC_64965,
MLOC_11817, MLOC_66940, MLOC_16576, MLOC_289, MLOC_75464, MLOC_37712, MLOC_71035, MLOC_62491, MLOC_17635, MLOC_5261, MLOC_57389, MLOC_39066, MLOC_53402, MLOC_64634, MLOC_55733, MLOC_62541, MLOC_7704, MLOC_54392, MLOC_46691, MLOC_4038, MLOC_61562, MLOC_79641, MLOC_44740, MLOC_28080, MLOC_9840,
MLOC_65477, MLOC_67705, MLOC_76517, MLOC_59941, MLOC_37568, MLOC_62319, MLOC_21771, MLOC_55312, MLOC_64885, MLOC_73950, MLOC_51923, MLOC_79666, MLOC_22590, MLOC_14721, MLOC_61686, MLOC_43281, MLOC_14580, MLOC_34822, MLOC_68061, MLOC_49675, MLOC_67318, MLOC_57679, MLOC_2968, MLOC_60736, MLOC_19369,
MLOC_63684, MLOC_63149, MLOC_78375, MLOC_5657, MLOC_20045, MLOC_77923, MLOC_6327, MLOC_44251, MLOC_70604, MLOC_68290, MLOC_37206, MLOC_71739, MLOC_14656, MLOC_51757, MLOC_36286, MLOC_69456, MLOC_2310, MLOC_6280, MLOC_50479, MLOC_39238, MLOC_63299, MLOC_53679, MLOC_42437, MLOC_32842, MLOC_65469,
MLOC_62132, MLOC_64426, MLOC_63608, MLOC_71677, MLOC_79276, MLOC_13615, MLOC_67385, MLOC_76359, MLOC_1248, MLOC_66205, MLOC_4835, MLOC_57021, MLOC_76450, MLOC_13169, MLOC_7516, MLOC_43830, MLOC_58924, MLOC_55808, MLOC_54499, MLOC_9315, MLOC_25585, MLOC_22105, MLOC_56433, MLOC_7890, MLOC_6028,
MLOC_54031, MLOC_44750, MLOC_57766, MLOC_74492, MLOC_10096, MLOC_72252, MLOC_80913, MLOC_50075, MLOC_7881, MLOC_58350, MLOC_57684, MLOC_54511, MLOC_15248, MLOC_3742, MLOC_44376, MLOC_59261, MLOC_71181, MLOC_1255, MLOC_21709, MLOC_3686, MLOC_30121, MLOC_79292, MLOC_68593, MLOC_4991, MLOC_70405,
MLOC_62514, MLOC_55181, MLOC_58623, MLOC_55931, MLOC_62377, MLOC_39423, MLOC_12156, MLOC_19687, MLOC_53828, MLOC_13052, MLOC_68973, MLOC_77918, MLOC_61259, MLOC_58415, MLOC_50984, MLOC_57915, MLOC_69938, MLOC_13682, MLOC_21559, MLOC_72672, MLOC_6871, MLOC_19764, MLOC_38530, MLOC_22085, MLOC_51885,
MLOC_20697, MLOC_4638, MLOC_11024, MLOC_59282, MLOC_81848, MLOC_15004

Regulon: MLOC_13438 targets
